Organism: Drosophila melanogaster
EC: 2.7.-.-

Reactions catalysed:
2 Adenosine triphosphate + Inositol 1,4,5-trisphosphate => 2 Adenosine diphosphate + 1D-Myo-inositol 1,4,5,6-tetrakisphosphate
2 Adenosine triphosphate + 1D-Myo-inositol 1,4,5,6-tetrakisphosphate => 2 Adenosine diphosphate + Inositol 1,3,4,5,6-pentakisphosphate
Inositol 1,3,4,5-tetraphosphate + Adenosine triphosphate => Inositol 1,3,4,5,6-pentakisphosphate + Adenosine diphosphate
1D-Myo-inositol 1,3,4,6-tetrakisphosphate + Adenosine triphosphate => Inositol 1,3,4,5,6-pentakisphosphate + Adenosine diphosphate
Inositol 1,4,5-trisphosphate + Adenosine triphosphate => Inositol 1,3,4,5-tetraphosphate + Adenosine diphosphate

Enzyme or complex: Inositol polyphosphate multikinase (Kinase, Ipk2, UniProt Q9VPR6)